Organism: Rattus norvegicus (translated from human by orthology)

Regulation collected from pathway and interaction resources:
A0A0G2JSI8 regulates transcription of [this gene product] [HTRIdb; PMID 20610535]

Target: Ca5a
Identifier: P43165
Protein name: Carbonic anhydrase 5A, mitochondrial